Methionine Metabolism in Alicyclobacillus hesperidum DSM 12489
Subsystem of EMBL GEMs Alicyclobacillus hesperidum DSM 12489, a genome-scale metabolic model of Alicyclobacillus hesperidum DSM 12489. It holds 21 reactions and 11 genes.
The model file names no subsystems; reactions are grouped by the subsystem or pathway that their identifiers have in BiGG, VMH, KEGG or MetaCyc, so a group may be only a fragment of its pathway.

1. 1 2 dihydroxy 3 keto 5 methylthiopentene dioxygenase  2 keto 4 methylthiobutyrate
   O2 + 1 2 dihydroxy 3 keto 5 methylthiopentene -> Formate + 2-keto-4-methylthiobutyrate  (cytosol)
   Genes: WP_074692734.1

2. Homoserine O trans acetylase, EC 2.3.1.31
   Acetyl-CoA + L-Homoserine <-> CoA + O Acetyl L homoserine  (cytosol)
   Genes: WP_040288322.1

3. O acetylhomoserine  thiol  lyase, EC 2.5.1.49
   Hydrogen sulfide + O Acetyl L homoserine -> Acetate + H+ + L-Homocysteine  (cytosol)
   Genes: WP_074691900.1

4. Adenosylhomocysteinase, EC 3.3.1.1
   S-Adenosyl-L-homocysteine + H2O <-> Adenosine + L-Homocysteine  (cytosol)
   Genes: WP_074693149.1

5. Methionine synthase, EC 2.1.1.13
   5-Methyltetrahydrofolate + L-Homocysteine -> H+ + L-Methionine + 5,6,7,8-Tetrahydrofolate  (cytosol)
   Genes: WP_006446584.1 or WP_074692411.1 or WP_074693399.1

6. Methionine adenosyltransferase, EC 2.5.1.6
   ATP + H2O + L-Methionine -> S-Adenosyl-L-methionine + Phosphate + Diphosphate  (cytosol)
   Genes: WP_052012382.1

7. Cytosine 5 methyltransferase, EC 2.1.1.37
   S-Adenosyl-L-methionine + Cytosine <-> S-Adenosyl-L-homocysteine + H+ + 5-Methylcytosine  (cytosol)

8. Methionine g lyase, EC 4.4.1.11
   H2O + L-Methionine -> 2-Oxobutanoate + Ammonium + Methanethiol  (cytosol)
   Genes: WP_040290163.1

9. Methionine oxidation (spontaneous)
   Hydrogen peroxide + L-Methionine -> H2O + L-Methionine Sulfoxide  (cytosol)
   Genes: none (spontaneous)

10. L-methionine-S-oxide reductase, EC 1.8.4.14
   L-Methionine Sulfoxide + Reduced thioredoxin -> H2O + L-Methionine + Oxidized thioredoxin  (cytosol)
   Genes: WP_074691283.1

11. Methionine oxidation 2 (spontaneous)
   Hydrogen peroxide + L-Methionine -> H2O + L-methionine-R-sulfoxide  (cytosol)
   Genes: none (spontaneous)

12. L-methionine-R-sulfoxide reductase, EC 1.8.4.14
   L-methionine-R-sulfoxide + Reduced thioredoxin -> H2O + L-Methionine + Oxidized thioredoxin  (cytosol)
   Genes: WP_074691283.1

13. METS, EC 2.1.1.13
   5-Methyltetrahydrofolate + L-Homocysteine -> L-Methionine + 5,6,7,8-Tetrahydrofolate  (cytosol)
   Genes: WP_006446584.1 or WP_074692411.1

14. Metb1, EC 2.5.1.48
   L-Cysteine + O Acetyl L homoserine -> Acetate + L-Cystathionine + H+  (cytosol)
   Genes: WP_074691900.1

15. Cystathionine g lyase, EC 4.4.1.1
   L-Cystathionine + H2O -> 2-Oxobutanoate + L-Cysteine + Ammonium  (cytosol)
   Genes: WP_074691900.1

16. O-succinylhomoserine lyase (L-cysteine), EC 2.5.1.48
   L-Cysteine + O-Succinyl-L-homoserine -> L-Cystathionine + H+ + Succinate  (cytosol)
   Genes: WP_074691900.1

17. Cystathionine b-lyase, EC 4.4.1.8
   L-Cystathionine + H2O -> L-Homocysteine + Ammonium + Pyruvate  (cytosol)
   Genes: WP_074691900.1 or WP_083341168.1

18. Homoserine O-succinyltransferase, EC 2.3.1.46
   L-Homoserine + Succinyl-CoA -> CoA + O-Succinyl-L-homoserine  (cytosol)
   Genes: WP_040288322.1

19. O succinylhomoserine lyase  H2S, EC 2.5.1.-, 2.5.1.48
   Hydrogen sulfide + O-Succinyl-L-homoserine -> L-Homocysteine + Succinate  (cytosol)
   Genes: WP_074691900.1

20. O-succinylhomoserine lyase (H2S), EC 2.5.1.48
   Hydrogen sulfide + O-Succinyl-L-homoserine -> H+ + L-Homocysteine + Succinate  (cytosol)
   Genes: WP_074691900.1

21. O succinylhomoserine lyase  elimination   reversible, EC 4.2.99.9
   H2O + O-Succinyl-L-homoserine -> 2-Oxobutanoate + H+ + Ammonium + Succinate  (cytosol)
   Genes: WP_074691900.1